Transport, extracellular in Borrelia afzelii HLJ01
Subsystem of EMBL GEMs Borrelia afzelii HLJ01, a genome-scale metabolic model of Borrelia afzelii HLJ01. It holds 29 reactions and 6 genes.
The model file names no subsystems; reactions are grouped by the subsystem or pathway that their identifiers have in BiGG, VMH, KEGG or MetaCyc, so a group may be only a fragment of its pathway.

1. Acetaldehyde reversible transport (ACALDt)
   Acetaldehyde [extracellular space] <=> Acetaldehyde [cytosol]
   Genes: none (spontaneous)

2. N-acetyl-D-mannosamine transport via PTS (ACMANApts)
   Phosphoenolpyruvate [cytosol] + N-Acetyl-D-mannosamine [extracellular space] => N-Acetyl-D-mannosamine 6-phosphate [cytosol] + Pyruvate [cytosol]

3. D arabinose reversible transport (ARAB_Dt)
   D Arabinose [extracellular space] <=> D Arabinose [cytosol]

4. L arganine reversible transport via proton symport (ARGt2r)
   L-Arginine [extracellular space] + H+ [extracellular space] => L-Arginine [cytosol] + H+ [cytosol]

5. Butyrate transport via proton symport, reversible (BUTt2r)
   Butyrate (n-C4:0) [extracellular space] + H+ [extracellular space] <=> Butyrate (n-C4:0) [cytosol] + H+ [cytosol]

6. Benzoate transport (diffusion) (BZt)
   Benzoate [extracellular space] <=> Benzoate [cytosol]
   Genes: none (spontaneous)

7. CO2 transporter via diffusion (CO2t)
   CO2 [extracellular space] <=> CO2 [cytosol]
   Genes: none (spontaneous)

8. M-diaminopimelic acid ABC transport (DAPabc)
   ATP [cytosol] + H2O [cytosol] + Meso-2,6-Diaminoheptanedioate [extracellular space] => Meso-2,6-Diaminoheptanedioate [cytosol] + ADP [cytosol] + H+ [cytosol] + Phosphate [cytosol]

9. Deoxycytidine transport in via proton symport (DCYTt2)
   Deoxycytidine [extracellular space] + H+ [extracellular space] => Deoxycytidine [cytosol] + H+ [cytosol]

10. D lactate transport via proton symport (D_LACt2)
   H+ [extracellular space] + D-Lactate [extracellular space] <=> H+ [cytosol] + D-Lactate [cytosol]
   Genes: WP_015055677.1

11. Glyceraldehyde facilitated diffusion (GLYALDt)
   D-Glyceraldehyde [extracellular space] <=> D-Glyceraldehyde [cytosol]
   Genes: KCI68_RS01185

12. Glycerol transport via channel (GLYCt)
   Glycerol [cytosol] <=> Glycerol [extracellular space]
   Genes: KCI68_RS01185

13. H2O transport via diffusion (H2Ot)
   H2O [extracellular space] <=> H2O [cytosol]
   Genes: none (spontaneous)

14. H2St
   Hydrogen sulfide [extracellular space] <=> Hydrogen sulfide [cytosol]
   Genes: none (spontaneous)

15. Potassium reversible transport  via proton symport (Kt2r)
   H+ [extracellular space] + Potassium [extracellular space] => H+ [cytosol] + Potassium [cytosol]
   Genes: KCI68_RS03675 or (KCI68_RS03675 and WP_015055772.1)

16. L lactate reversible transport via proton symport (L_LACt2r)
   H+ [extracellular space] + L-Lactate [extracellular space] <=> H+ [cytosol] + L-Lactate [cytosol]

17. Methanol diffusion (MEOHt2)
   Methanol [extracellular space] <=> Methanol [cytosol]

18. L methionine reversible transport via proton symport (METt2r)
   H+ [extracellular space] + L-Methionine [extracellular space] <=> H+ [cytosol] + L-Methionine [cytosol]

19. Sodium proton antiporter  HNA is 11 (NAt3_1)
   Sodium [cytosol] + H+ [extracellular space] => H+ [cytosol] + Sodium [extracellular space]
   Genes: WP_015055706.1

20. Ammonia reversible transport (NH4t)
   Ammonium [extracellular space] <=> Ammonium [cytosol]
   Genes: none (spontaneous)

21. NMN permease (NMNP)
   NMN [extracellular space] => NMN [cytosol]

22. O2 transport  diffusion (O2t)
   O2 [extracellular space] <=> O2 [cytosol]
   Genes: none (spontaneous)

23. Pantothenate sodium symporter (PNTOt4)
   Sodium [extracellular space] + (R)-Pantothenate [extracellular space] <=> Sodium [cytosol] + (R)-Pantothenate [cytosol]
   Genes: panF

24. Pyridoxine transport via diffusion (PYDXNtr)
   Pyridoxine [extracellular space] <=> Pyridoxine [cytosol]

25. L-serine via sodium symport (SERt4)
   Sodium [extracellular space] + L-Serine [extracellular space] => Sodium [cytosol] + L-Serine [cytosol]

26. Succinate transport out via proton antiport (SUCCt3)
   Succinate [cytosol] + H+ [extracellular space] => H+ [cytosol] + Succinate [extracellular space]

27. Thiamine transport in via proton symport (THMt2)
   H+ [extracellular space] + Thiamin [extracellular space] => H+ [cytosol] + Thiamin [cytosol]

28. Uracil transport via facilated diffusion (URAt)
   Uracil [extracellular space] <=> Uracil [cytosol]

29. Urea transport via facilitate diffusion (UREAt)
   Urea [extracellular space] <=> Urea [cytosol]
   Genes: KCI68_RS01185